Path2Models BMID000000142187: Pyrimidine metabolism
Organism: Clavibacter michiganensis subsp. nebraskensis NCPPB 2581
46 reactions and 43 genes.
The model assigns no subsystems; reactions are grouped by the KEGG pathway of their KEGG reaction, so a group may be only a fragment of its pathway. Arrows are two-way because the pipeline did not curate directions.

1. ATP:UMP phosphotransferase (MNXR56029_i), EC 2.7.4.14, 2.7.4.22, 2.7.4.25, 2.7.4.4
   UDP + ADP <=> ATP + UMP(2-)  (intracellular)
   Genes: pyrH [CMN_01357] or cmk [CMN_01936]

2. UMP:diphosphate phospho-alpha-D-ribosyltransferase (MNXR56037_i), EC 2.4.2.9
   uracil + 5-phosphoribosyl diphosphate <=> diphosphate(3-) + UMP(2-)  (intracellular)
   Genes: upp [CMN_00506] or pyrR [CMN_01767]

3. Orotidine-5'-phosphate:diphosphate phospho-alpha-D-ribosyl-transferase (MNXR55810_i), EC 2.4.2.10
   orotate + 5-phosphoribosyl diphosphate <=> diphosphate(3-) + orotidine 5'-phosphate(3-)  (intracellular)
   Genes: pyrE [CMN_00437]

4. orotidine-5'-phosphate carboxy-lyase (UMP-forming) (MNXR3967_i), EC 4.1.1.23
   H(+) + orotidine 5'-phosphate(3-) <=> CO(2) + UMP(2-)  (intracellular)
   Genes: pyrF [CMN_01761]

5. Uridine 5'-monophosphate phosphohydrolase (MNXR3875_i), EC 3.1.3.1, 3.1.3.2, 3.1.3.25, 3.1.3.31, 3.1.3.5, 3.1.4.16
   H2O + UMP(2-) <=> uridine + phosphate  (intracellular)
   Genes: CMN_RS05345 [CMN_01095]

6. Cytidine aminohydrolase (MNXR1374_i), EC 3.5.4.5
   H(+) + H2O + cytidine <=> NH4(+) + uridine  (intracellular)
   Genes: CMN_RS02035 [CMN_00421] or CMN_RS04600 [CMN_00942]

7. CTP aminohydrolase (MNXR1476_i), EC 3.5.4.13
   H(+) + H2O + CTP(3-) <=> UTP (3-) + NH4(+)  (intracellular)
   Genes: dcd [CMN_02865]

8. UTP:ammonia ligase (ADP-forming) (MNXR1317_i), EC 6.3.4.2
   2 H(+) + CTP(3-) + ADP + phosphate <=> UTP (3-) + NH4(+) + ATP  (intracellular)
   Genes: pyrG [CMN_01944]

9. dCTP aminohydrolase (MNXR1475_i), EC 3.5.4.13, 3.5.4.14
   H(+) + H2O + dCTP(3-) <=> NH4(+) + dUTP(3-)  (intracellular)
   Genes: dcd [CMN_02865]

10. dUTP nucleotidohydrolase (MNXR1816_i), EC 3.6.1.19, 3.6.1.23
   H2O + dUTP(3-) <=> H(+) + diphosphate(3-) + dUMP  (intracellular)
   Genes: dut [CMN_01636] or rdgB [CMN_01266] or CMN_RS11070 [CMN_02241]

11. 5,10-methylenetetrahydrofolate,NADPH:dUMP C-methyltransferase (MNXR16754_i), EC 2.1.1.148
   H(+) + (6R)-5,10-methylenetetrahydrofolate + dUMP + NADPH <=> dTMP + NADP(+) + (6S)-5,6,7,8-tetrahydrofolate  (intracellular)
   Genes: thyX [CMN_01998]

12. ATP:dTMP phosphotransferase (MNXR55303_i), EC 2.7.4.12, 2.7.4.9
   dTDP + ADP <=> dTMP + ATP  (intracellular)
   Genes: tmk [CMN_00891]

13. Thymidylate 5'-phosphohydrolase (MNXR3878_i), EC 3.1.3.35, 3.1.3.5
   H2O + dTMP <=> thymidine + phosphate  (intracellular)
   Genes: CMN_RS05345 [CMN_01095]

14. ATP:thymidine 5'-phosphotransferase (MNXR5091_i), EC 2.7.1.21
   H(+) + dTMP + ADP <=> ATP + thymidine  (intracellular)
   Genes: CMN_RS04230 [CMN_00869]

15. thymidine:phosphate deoxy-alpha-D-ribosyltransferase (MNXR5093_i), EC 2.4.2.2, 2.4.2.4
   thymidine + phosphate <=> thymine + 2-deoxy-alpha-D-ribose 1-phosphate(2-)  (intracellular)
   Genes: CMN_RS04605 [CMN_00943]

16. deoxyuridine:orthophosphate 2-deoxy-D-ribosyltransferase (MNXR1813_i), EC 2.4.2.1, 2.4.2.2, 2.4.2.23, 2.4.2.4
   2'-deoxyuridine + phosphate <=> uracil + 2-deoxy-alpha-D-ribose 1-phosphate(2-)  (intracellular)
   Genes: CMN_RS04645 [CMN_00952] or CMN_RS04605 [CMN_00943]

17. NADPH:oxidized-thioredoxin oxidoreductase (MNXR5117_i), EC 1.6.4.5, 1.8.1.9
   H(+) + thioredoxin disulfide + NADPH <=> thioredoxin + NADP(+)  (intracellular)
   Genes: trxB [CMN_02939]

18. 2'-Deoxyuridine 5'-diphosphate:oxidized-thioredoxin 2'-oxidoreductase (MNXR55892_i), EC 1.17.4.1
   thioredoxin + UDP <=> thioredoxin disulfide + H2O + dUDP  (intracellular)
   Genes: CMN_RS11720 [CMN_02374] or CMN_RS11725 [CMN_02376]

19. ATP:dUDP phosphotransferase (MNXR55763_i), EC 2.7.4.6
   H(+) + ATP + dUDP <=> dUTP(3-) + ADP  (intracellular)
   Genes: ndk [CMN_01463]

20. ATP:dUMP phosphotransferase (MNXR56041_i), EC 2.7.4.14, 2.7.4.22, 2.7.4.25, 2.7.4.4, 2.7.4.9, 2.7.4.-
   dUDP + ADP <=> dUMP + ATP  (intracellular)
   Genes: tmk [CMN_00891]

21. ATP:deoxyuridine 5'-phosphotransferase (MNXR1812_i), EC 2.7.1.21, 2.7.1.76
   H(+) + dUMP + ADP <=> ATP + 2'-deoxyuridine  (intracellular)
   Genes: CMN_RS04230 [CMN_00869]

22. Deoxycytidine aminohydrolase (MNXR1478_i), EC 3.5.4.14, 3.5.4.5
   H(+) + H2O + 2'-deoxycytidine <=> NH4(+) + 2'-deoxyuridine  (intracellular)
   Genes: CMN_RS02035 [CMN_00421] or CMN_RS04600 [CMN_00942]

23. 2'-Deoxycytidine diphosphate:oxidized-thioredoxin 2'-oxidoreductase (MNXR55890_i), EC 1.17.4.1
   thioredoxin + CDP <=> thioredoxin disulfide + H2O + dCDP  (intracellular)
   Genes: CMN_RS11720 [CMN_02374] or CMN_RS11725 [CMN_02376]

24. ATP:dCDP phosphotransferase (MNXR55764_i), EC 2.7.4.6
   H(+) + ATP + dCDP <=> dCTP(3-) + ADP  (intracellular)
   Genes: ndk [CMN_01463]

25. Deoxycytidine triphosphate:DNA deoxynucleotidyltransferase (DNA-directed) (MNXR14584_i), EC 2.7.7.7
   diphosphate(3-) + DNA <=> dCTP(3-) + DNA  (intracellular)
   Genes: dnaN [CMN_00002] or CMN_RS04195 [CMN_00862] or CMN_RS04345 [CMN_00892] or holA [CMN_01526] or CMN_RS07835 [CMN_01591] or CMN_RS08360 [CMN_01695] or polA [CMN_01735] or dnaE [CMN_01828] or CMN_RS10855 [CMN_02199] or CMN_RS13875 [CMN_02813]

26. deoxythymidine triphosphate:DNA deoxynucleotidyltransferase (DNA-directed) (MNXR14585_i), EC 2.7.7.7
   diphosphate(3-) + DNA <=> dTTP(3-) + DNA  (intracellular)
   Genes: dnaN [CMN_00002] or CMN_RS04195 [CMN_00862] or CMN_RS04345 [CMN_00892] or holA [CMN_01526] or CMN_RS07835 [CMN_01591] or CMN_RS08360 [CMN_01695] or polA [CMN_01735] or dnaE [CMN_01828] or CMN_RS10855 [CMN_02199] or CMN_RS13875 [CMN_02813]

27. ATP:dTDP phosphotransferase (MNXR55761_i), EC 2.7.4.6
   H(+) + dTDP + ATP <=> dTTP(3-) + ADP  (intracellular)
   Genes: ndk [CMN_01463]

28. ATP:dCMP phosphotransferase (MNXR55188_i), EC 2.7.4.14, 2.7.4.25, 2.7.4.-
   dCDP + ADP <=> dCMP(2-) + ATP  (intracellular)
   Genes: cmk [CMN_01936]

29. 2'-Deoxycytidine 5'-monophosphate phosphohydrolase (MNXR3876_i), EC 3.1.3.-, 3.1.3.5
   H2O + dCMP(2-) <=> 2'-deoxycytidine + phosphate  (intracellular)
   Genes: CMN_RS05345 [CMN_01095]

30. dCDP nucleotidohydrolase (MNXR55753_i), EC 3.6.1.12, 3.6.1.15, 3.6.1.19, 3.6.1.6, 3.6.1.9
   H2O + dCDP <=> H(+) + dCMP(2-) + phosphate  (intracellular)
   Genes: cmk [CMN_01936]

31. UTP:RNA uridylyltransferase (MNXR59158_i), EC 2.7.7.48, 2.7.7.52, 2.7.7.6
   diphosphate(3-) + A 3'-phosphopolynucleotide <=> UTP (3-) + A 3'-phosphopolynucleotide  (intracellular)
   Genes: rpoZ [CMN_01759] or CMN_RS12570 [CMN_02540] or CMN_RS12800 [CMN_02586] or rpoB [CMN_02587]

32. polyribonucleotide:phosphate uridylyltransferase (MNXR59153_i), EC 2.7.7.8
   UDP + A 3'-phosphopolynucleotide <=> A 3'-phosphopolynucleotide + phosphate  (intracellular)
   Genes: CMN_RS09955 [CMN_02009]

33. CTP:RNA cytidylyltransferase (DNA-directed) (MNXR59157_i), EC 2.7.7.48, 2.7.7.6
   A 3'-phosphopolynucleotide + CTP(3-) <=> diphosphate(3-) + A 3'-phosphopolynucleotide  (intracellular)
   Genes: rpoZ [CMN_01759] or CMN_RS12570 [CMN_02540] or CMN_RS12800 [CMN_02586] or rpoB [CMN_02587]

34. polyribonucleotide:phosphate cytidylyltransferase (MNXR59155_i), EC 2.7.7.8
   CDP + A 3'-phosphopolynucleotide <=> A 3'-phosphopolynucleotide + phosphate  (intracellular)
   Genes: CMN_RS09955 [CMN_02009]

35. Uridine triphosphate pyrophosphohydrolase (MNXR3903_i), EC 3.1.3.31, 3.1.4.1, 3.6.1.19, 3.6.1.23, 3.6.1.8, 3.6.1.9
   H(+) + diphosphate(3-) + UMP(2-) <=> UTP (3-) + H2O  (intracellular)
   Genes: rdgB [CMN_01266] or CMN_RS11070 [CMN_02241]

36. ATP:UDP phosphotransferase (MNXR55759_i), EC 2.7.4.6
   H(+) + UDP + ATP <=> UTP (3-) + ADP  (intracellular)
   Genes: ndk [CMN_01463]

37. UTP:L-glutamine amido-ligase (ADP-forming) (MNXR32700_i), EC 6.3.4.2
   2 H(+) + CTP(3-) + ADP + L-glutamate + phosphate <=> UTP (3-) + H2O + ATP + L-glutamine zwitterion  (intracellular)
   Genes: pyrG [CMN_01944]

38. hydrogen-carbonate:L-glutamine amido-ligase (ADP-forming, carbamate-phosphorylating) (MNXR33037_i), EC 6.3.5.5
   H2O + 2 ATP + L-glutamine zwitterion + bicarbonate <=> 2 H(+) + carbamoyl phosphate(2-) + 2 ADP + L-glutamate + phosphate  (intracellular)
   Genes: carB [CMN_01762] or carA [CMN_01763]

39. carbamoyl-phosphate:L-aspartate carbamoyltransferase (MNXR856_i), EC 2.1.3.2
   H(+) + N-carbamoyl-L-aspartate(2-) + phosphate <=> carbamoyl phosphate(2-) + L-aspartate(1-)  (intracellular)
   Genes: CMN_RS08720 [CMN_01766]

40. (S)-dihydroorotate:fumarate oxidoreductase (MNXR9364_i), EC 1.3.98.1
   orotate + succinate(2-) <=> (S)-dihydroorotate + fumarate(2-)  (intracellular)
   Genes: CMN_RS09035 [CMN_01824]

41. (S)-dihydroorotate amidohydrolase (MNXR1576_i), EC 3.5.2.3
   H2O + (S)-dihydroorotate <=> H(+) + N-carbamoyl-L-aspartate(2-)  (intracellular)
   Genes: CMN_RS08715 [CMN_01765]

42. (S)-dihydroorotate:quinone oxidoreductase (MNXR59294_i), EC 1.3.5.2
   orotate + a quinol <=> a quinone + (S)-dihydroorotate  (intracellular)
   Genes: CMN_RS09035 [CMN_01824]

43. (S)-dihydroorotate:NAD+ oxidoreductase (MNXR5700_i), EC 1.3.1.14, 1.3.3.2, 1.3.99.11
   H(+) + NADH(2-) + orotate <=> (S)-dihydroorotate + NAD(+)  (intracellular)
   Genes: CMN_RS09035 [CMN_01824]

44. ATP:CDP phosphotransferase (MNXR55760_i), EC 2.7.4.3, 2.7.4.6
   H(+) + CDP + ATP <=> CTP(3-) + ADP  (intracellular)
   Genes: ndk [CMN_01463]

45. ATP:CMP phosphotransferase (MNXR55182_i), EC 2.7.4.14, 2.7.4.25, 2.7.4.3
   CDP + ADP <=> ATP + CMP  (intracellular)
   Genes: cmk [CMN_01936]

46. Cytidine-5'-monophosphate phosphohydrolase (MNXR3877_i), EC 3.1.3.1, 3.1.3.2, 3.1.3.5
   H2O + CMP <=> cytidine + phosphate  (intracellular)
   Genes: CMN_RS05345 [CMN_01095]